Pyrimidine salvage in Cruoricaptor ignavus M1214

Genome GCF_014961145.1 (Bacteroidota); 5 of 11 orthologous groups present.

- Upp, Uracil phosphoribosyltransferase (COG0035; EC 2.4.2.9): IMZ16_RS03580 (WP_193440522.1, 215 aa)
  UMP + diphosphate = 5-phospho-alpha-D-ribose 1-diphosphate + uracil
- Udk, Uridine kinase (COG0572; EC 2.7.1.48): IMZ16_RS02245 (WP_193440311.1, 209 aa)
  (1) uridine + ATP = UMP + ADP + H(+). (2) cytidine + ATP = CMP + ADP + H(+)
- NrdB, Ribonucleotide reductase beta subunit (COG0208; EC 1.17.4.1): IMZ16_RS09005 (WP_193440838.1, 324 aa)
  a 2'-deoxyribonucleoside 5'-diphosphate + [thioredoxin]-disulfide + H2O = a ribonucleoside 5'-diphosphate + [thioredoxin]-dithiol
- NrdA, Ribonucleotide reductase alpha subunit (COG0209; EC 1.17.4.1): IMZ16_RS09025 (WP_193439760.1, 552 aa)
  a 2'-deoxyribonucleoside 5'-diphosphate + [thioredoxin]-disulfide + H2O = a ribonucleoside 5'-diphosphate + [thioredoxin]-dithiol
- Tdk, Thymidine kinase (COG1435; EC 2.7.1.21): IMZ16_RS06500 (WP_073180008.1, 195 aa)
  thymidine + ATP = dTMP + ADP + H(+)
Not found in this genome: Cdd (COG0295), SsnA (COG0402), PyrR (COG2065), DeoA (COG0213), Udp (COG2820), URH1 (COG1957)
